Dimethylallyl diphosphate biosynthesis in Paenirhodobacter ferrireducens

Class: Isoprenoid biosynthesis. Proteins placed by automatic annotation (unreviewed entries).

Sub-pathway: dimethylallyl diphosphate from (2E)-4-hydroxy-3-methylbutenyl diphosphate
Step 1 of 1: 4-hydroxy-3-methylbut-2-enyl diphosphate reductase (EC 1.17.7.4). Genes: ispH (EOW65_16470, A0A443L8P1)
  isopentenyl diphosphate + 2 oxidized [2Fe-2S]-[ferredoxin] + H2O = (2E)-4-hydroxy-3-methylbut-2-enyl diphosphate + 2 reduced [2Fe-2S]-[ferredoxin] + 2 H(+) [RHEA:24488]
  dimethylallyl diphosphate + 2 oxidized [2Fe-2S]-[ferredoxin] + H2O = (2E)-4-hydroxy-3-methylbut-2-enyl diphosphate + 2 reduced [2Fe-2S]-[ferredoxin] + 2 H(+) [RHEA:24825]

Sub-pathway: dimethylallyl diphosphate from isopentenyl diphosphate
Step 1 of 1: isopentenyl-diphosphate Delta-isomerase (EC 5.3.3.2). Genes: idi (EOW65_11765, A0A443LDP0)
  isopentenyl diphosphate = dimethylallyl diphosphate [RHEA:23284]
